Carbon fixation in photosynthetic organisms in Borrelia garinii (strain PBi)
Subsystem of Path2Models BMID000000140829, a genome-scale metabolic model of Borrelia garinii (strain PBi). It holds 15 reactions and 11 genes.
The model assigns no subsystems; reactions are grouped by the KEGG pathway of their KEGG reaction, so a group may be only a fragment of its pathway. Arrows are two-way because the pipeline did not curate directions.

1. D-fructose-1,6-bisphosphate D-glyceraldehyde-3-phosphate-lyase (glycerone-phosphate-forming) (MNXR2184_i), EC 4.1.2.13
   D-fructofuranose 1,6-bisphosphate(4-) <-> D-glyceraldehyde 3-phosphate + glycerone phosphate  (intracellular)
   Genes: fbaA or MetaCyc_BG0453_MONOMER

2. D-glyceraldehyde-3-phosphate:NAD+ oxidoreductase (phosphorylating) (MNXR2549_i), EC 1.2.1.12, 1.2.1.13, 1.2.1.59
   H(+) + NADH(2-) + 3-phosphonato-D-glyceroyl phosphate(4-) <-> D-glyceraldehyde 3-phosphate + NAD(+) + phosphate  (intracellular)
   Genes: gap

3. D-glyceraldehyde-3-phosphate aldose-ketose-isomerase (MNXR5115_i), EC 5.3.1.1
   glycerone phosphate <-> D-glyceraldehyde 3-phosphate  (intracellular)
   Genes: tpiA or MetaCyc_BG0054_MONOMER

4. D-glyceraldehyde-3-phosphate:NADP+ oxidoreductase (phosphorylating) (MNXR2550_i), EC 1.2.1.13, 1.2.1.59
   H(+) + 3-phosphonato-D-glyceroyl phosphate(4-) + NADPH <-> NADP(+) + D-glyceraldehyde 3-phosphate + phosphate  (intracellular)
   Genes: gap

5. Sedoheptulose-7-phosphate:D-glyceraldehyde-3-phosphate glycolaldehyde transferase (MNXR56324_i), EC 2.2.1.1
   sedoheptulose 7-phosphate(2-) + D-glyceraldehyde 3-phosphate <-> D-xylulose 5-phosphate(2-) + D-ribose 5-phosphate  (intracellular)

6. D-ribose-5-phosphate aldose-ketose-isomerase (MNXR55894_i), EC 5.3.1.20, 5.3.1.6
   D-ribulose 5-phosphate(2-) <-> D-ribose 5-phosphate  (intracellular)
   Genes: rpiA or MetaCyc_BG0680_MONOMER

7. D-Ribulose-5-phosphate 3-epimerase (MNXR4653_i), EC 5.1.3.1
   D-xylulose 5-phosphate(2-) <-> D-ribulose 5-phosphate(2-)  (intracellular)

8. D-Fructose 6-phosphate:D-glyceraldehyde-3-phosphate glycolaldehyde transferase (MNXR35646_i), EC 2.2.1.1
   D-xylulose 5-phosphate(2-) + D-erythrose 4-phosphate(2-) <-> D-glyceraldehyde 3-phosphate + beta-D-fructofuranose 6-phosphate(2-)  (intracellular)

9. D-Fructose-1,6-bisphosphate 1-phosphohydrolase (MNXR39683_i), EC 3.1.3.11
   H2O + D-fructofuranose 1,6-bisphosphate(4-) <-> beta-D-fructofuranose 6-phosphate(2-) + phosphate  (intracellular)
   Genes: BG_RS03650

10. (S)-Malate:NADP+ oxidoreductase(oxaloacetate-decarboxylating) (MNXR3471_i), EC 1.1.1.38, 1.1.1.39, 1.1.1.40, 4.1.1.3
   CO(2) + pyruvate + NADPH <-> NADP(+) + (S)-malate  (intracellular)

11. (S)-malate:NAD+ oxidoreductase (MNXR3464_i), EC 1.1.1.299, 1.1.1.37, 1.1.1.38
   H(+) + NADH(2-) + oxaloacetate <-> NAD(+) + (S)-malate  (intracellular)
   Genes: MetaCyc_BG0088_MONOMER

12. (S)-malate:NAD+ oxidoreductase (decarboxylating) (MNXR3470_i), EC 1.1.1.38, 1.1.1.39, 1.1.1.40, 4.1.1.3
   NAD(+) + (S)-malate <-> NADH(2-) + CO(2) + pyruvate  (intracellular)

13. ATP:oxaloacetate carboxy-lyase (transphosphorylating;phosphoenolpyruvate-forming) (MNXR4383_i), EC 4.1.1.49
   CO(2) + ADP + phosphoenolpyruvate <-> ATP + oxaloacetate  (intracellular)

14. Sedoheptulose 1,7-bisphosphate D-glyceraldehyde-3-phosphate-lyase (MNXR2186_i), EC 4.1.2.-, 4.1.2.13
   D-erythrose 4-phosphate(2-) + glycerone phosphate <-> sedoheptulose 1,7-bisphosphate(4-)  (intracellular)
   Genes: fbaA

15. ATP:3-phospho-D-glycerate 1-phosphotransferase (MNXR4189_i), EC 2.7.2.3
   3-phosphonato-D-glyceroyl phosphate(4-) + ADP <-> 3-phospho-D-glycerate + ATP  (intracellular)
   Genes: BG_RS00270 or MetaCyc_BG0055_MONOMER

Genes: fbaA, MetaCyc_BG0453_MONOMER, gap, tpiA, MetaCyc_BG0054_MONOMER, BG_RS00270, MetaCyc_BG0055_MONOMER, rpiA, MetaCyc_BG0680_MONOMER, BG_RS03650, MetaCyc_BG0088_MONOMER